EMBL GEMs Porphyrobacter donghaensis CCH1 A1: Tyrosine, Tryptophan, and Phenylalanine Metabolism
Organism: Porphyrobacter donghaensis CCH1 A1
19 reactions and 20 genes.
The model file names no subsystems; reactions are grouped by the subsystem or pathway that their identifiers have in BiGG, VMH, KEGG or MetaCyc, so a group may be only a fragment of its pathway.

1. 3-deoxy-D-arabino-heptulosonate 7-phosphate synthetase (DDPA), EC 2.5.1.54
   D-Erythrose 4-phosphate + H2O + Phosphoenolpyruvate → 2-Dehydro-3-deoxy-D-arabino-heptonate 7-phosphate + Phosphate  (cytosol)
   Genes: WP_073973677.1

2. 3-dehydroquinate synthase (DHQS), EC 4.2.3.4
   2-Dehydro-3-deoxy-D-arabino-heptonate 7-phosphate → 3-Dehydroquinate + Phosphate  (cytosol)
   Genes: WP_073974370.1 or WP_073974371.1

3. 3-dehydroquinate dehydratase, irreversible (DHQTi), EC 4.2.1.10
   3-Dehydroquinate → 3-Dehydroshikimate + H2O  (cytosol)
   Genes: WP_073973793.1 or WP_073974976.1

4. Shikimate dehydrogenase (SHK3Dr), EC 1.1.1.282
   3-Dehydroshikimate + H+ + NADPH ⇌ NADP+ + Shikimate  (cytosol)
   Genes: WP_073974492.1

5. Shikimate kinase (SHKK), EC 2.7.1.71
   ATP + Shikimate → ADP + H+ + Shikimate 5-phosphate  (cytosol)
   Genes: WP_073974371.1

6. 3-phosphoshikimate 1-carboxyvinyltransferase (PSCVT), EC 2.5.1.19
   Phosphoenolpyruvate + Shikimate 5-phosphate ⇌ 5-O-(1-Carboxyvinyl)-3-phosphoshikimate + Phosphate  (cytosol)
   Genes: WP_073975254.1

7. Chorismate synthase (CHORS), EC 4.2.3.5
   5-O-(1-Carboxyvinyl)-3-phosphoshikimate → Chorismate + Phosphate  (cytosol)
   Genes: WP_073974108.1

8. Anthranilate synthase (ANS), EC 4.1.3.27
   Chorismate + L-Glutamine → Anthranilate + L-Glutamate + H+ + Pyruvate  (cytosol)
   Genes: WP_073973798.1 and WP_073973803.1

9. Anthranilate phosphoribosyltransferase (ANPRT), EC 2.4.2.18
   Anthranilate + 5-Phospho-alpha-D-ribose 1-diphosphate → Diphosphate + N-(5-Phospho-D-ribosyl)anthranilate  (cytosol)
   Genes: WP_073973804.1

10. Phosphoribosylanthranilate isomerase (irreversible) (PRAIi), EC 5.3.1.24
   N-(5-Phospho-D-ribosyl)anthranilate → 1-(2-Carboxyphenylamino)-1-deoxy-D-ribulose 5-phosphate  (cytosol)
   Genes: WP_073977402.1

11. Indole-3-glycerol-phosphate synthase (IGPS), EC 4.1.1.48
   1-(2-Carboxyphenylamino)-1-deoxy-D-ribulose 5-phosphate + H+ → C'-(3-Indolyl)-glycerol 3-phosphate + CO2 + H2O  (cytosol)
   Genes: WP_073973797.1

12. Tryptophan synthase (indoleglycerol phosphate) (TRPS1), EC 4.2.1.20
   C'-(3-Indolyl)-glycerol 3-phosphate + L-Serine → Glyceraldehyde 3-phosphate + H2O + L-Tryptophan  (cytosol)
   Genes: WP_073975687.1 and WP_073975688.1

13. Tryptophan synthase (indoleglycerol phosphate) (TRPS3), EC 4.2.1.20
   C'-(3-Indolyl)-glycerol 3-phosphate → Glyceraldehyde 3-phosphate + Indole  (cytosol)
   Genes: WP_073975688.1

14. Tryptophan synthase (indole) (TRPS2), EC 4.2.1.20
   Indole + L-Serine → H2O + L-Tryptophan  (cytosol)
   Genes: WP_073975687.1

15. Phenylalanine transaminase (PHETA1), EC 2.6.1.9
   2-Oxoglutarate + L-Phenylalanine ⇌ L-Glutamate + Phenylpyruvate  (cytosol)
   Genes: WP_073974868.1 or WP_073975854.1

16. Tyrosine transaminase (TYRTA), EC 2.6.1.1, 2.6.1.5, 2.6.1.57
   2-Oxoglutarate + L-Tyrosine ⇌ 3-(4-Hydroxyphenyl)pyruvate + L-Glutamate  (cytosol)
   Genes: WP_073974868.1 or WP_073975854.1

17. Chorismate mutase (CHORM), EC 5.4.99.5
   Chorismate → Prephenate  (cytosol)
   Genes: WP_073973075.1

18. Prephenate dehydrogenase (PPND), EC 1.3.1.12
   NAD+ + Prephenate → 3-(4-Hydroxyphenyl)pyruvate + CO2 + NADH  (cytosol)
   Genes: WP_073973075.1 or WP_073974864.1 or WP_073975254.1

19. Prephenate dehydratase (PPNDH), EC 4.2.1.91
   H+ + Prephenate → CO2 + H2O + Phenylpyruvate  (cytosol)
   Genes: WP_073975935.1

Genes: WP_073973804.1, WP_073973798.1, WP_073973803.1, WP_073973075.1, WP_073974108.1, WP_073973677.1, WP_073974370.1, WP_073974371.1, WP_073973793.1, WP_073974976.1, WP_073973797.1, WP_073974868.1, WP_073975854.1, WP_073974864.1, WP_073975254.1, WP_073975935.1, WP_073977402.1, WP_073974492.1, WP_073975687.1, WP_073975688.1